A KEGG organism pathway
Organism: Pseudoxanthomonas koreensis (Prokaryotes > Bacteria > other Gammaproteobacteria > Pseudoxanthomonas)
Derived from the reference map by orthology, which does not show that the pathway is active here.
Only part of this genome's gene assignments is listed here.

[Reactions]
* L-Glutamate <=> Ammonia + 2-Oxoglutarate. L-Glutamate + NADP+ + H2O <=> 2-Oxoglutarate + Ammonia + NADPH + H+ (R00248, EC 1.4.1.13, 1.4.1.4). Catalysed by glutamate dehydrogenase (NADP+): gdhA (ACEJ41_11000); glutamate synthase (NADPH) large chain: gltB (ACEJ41_12820).
* L-Glutamine + 2-Oxoglutarate => L-Glutamate. 2 L-Glutamate + NADP+ <=> L-Glutamine + 2-Oxoglutarate + NADPH + H+ (R00114, EC 1.4.1.13). Catalysed by glutamate synthase (NADPH) large chain: gltB.
* L-Glutamine => Ammonia + L-Glutamate. L-Glutamine + H2O <=> L-Glutamate + Ammonia (R00256, EC 6.3.5.5). Catalysed by carbamoyl-phosphate synthase large subunit: carB (ACEJ41_04835); carbamoyl-phosphate synthase small subunit: carA (ACEJ41_04830).
* L-Glutamine => Carbamoyl phosphate. 2 ATP + L-Glutamine + HCO3- + H2O <=> 2 ADP + Orthophosphate + L-Glutamate + Carbamoyl phosphate (R00575, EC 6.3.5.5). Catalysed by carbamoyl-phosphate synthase large subunit: carB; carbamoyl-phosphate synthase small subunit: carA.
* 2-Oxoglutaramate => 2-Oxoglutarate. 2-Oxoglutaramate + H2O <=> 2-Oxoglutarate + Ammonia (R00269, EC 3.5.1.3). Catalysed by omega-amidase: ACEJ41_08090.
* L-Glutamine => D-Glucosamine 6-phosphate. L-Glutamine + D-Fructose 6-phosphate <=> L-Glutamate + D-Glucosamine 6-phosphate (R00768, EC 2.6.1.16). Catalysed by glutamine---fructose-6-phosphate transaminase (isomerizing): glmS (ACEJ41_01495).
* L-Glutamine => 5-Phosphoribosylamine. 5-Phosphoribosylamine + Diphosphate + L-Glutamate <=> L-Glutamine + 5-Phospho-alpha-D-ribose 1-diphosphate + H2O (R01072, EC 2.4.2.14). Catalysed by amidophosphoribosyltransferase: purF (ACEJ41_03530).
* (S)-1-Pyrroline-5-carboxylate <=> L-Glutamate. (S)-1-Pyrroline-5-carboxylate + NAD+ + 2 H2O <=> L-Glutamate + NADH + H+ (R00707, EC 1.2.1.88). Catalysed by RHH-type transcriptional regulator, proline utilization regulon repressor / proline dehydrogenase / delta 1-pyrroline-5-carboxylate dehydrogenase: putA (ACEJ41_12190).
* (S)-1-Pyrroline-5-carboxylate <=> L-Glutamate. (S)-1-Pyrroline-5-carboxylate + NADP+ + 2 H2O <=> L-Glutamate + NADPH + H+ (R00708, EC 1.2.1.88). Catalysed by RHH-type transcriptional regulator, proline utilization regulon repressor / proline dehydrogenase / delta 1-pyrroline-5-carboxylate dehydrogenase: putA.
* Pyruvate => L-Alanine. L-Alanine + NAD+ + H2O <=> Pyruvate + Ammonia + NADH + H+ (R00396, EC 1.4.1.1). Catalysed by alanine dehydrogenase: ald (ACEJ41_03630).
* 2-Oxosuccinamate => Oxaloacetate. 2-Oxosuccinamate + H2O <=> Oxaloacetate + Ammonia (R00348, EC 3.5.1.3). Catalysed by omega-amidase: ACEJ41_08090.
* L-Aspartate <=> L-Asparagine. ATP + L-Aspartate + L-Glutamine + H2O <=> AMP + Diphosphate + L-Asparagine + L-Glutamate (R00578, EC 6.3.5.4). Catalysed by asparagine synthase (glutamine-hydrolysing): asnB (ACEJ41_05735), asnB (ACEJ41_08955), asnB (ACEJ41_11415).
* N6-(1,2-Dicarboxyethyl)-AMP => Fumarate. N6-(1,2-Dicarboxyethyl)-AMP <=> Fumarate + AMP (R01083, EC 4.3.2.2). Catalysed by adenylosuccinate lyase: purB (ACEJ41_07425).
* N-(L-Arginino)succinate => Fumarate. N-(L-Arginino)succinate <=> Fumarate + L-Arginine (R01086, EC 4.3.2.1). Catalysed by argininosuccinate lyase: argH (ACEJ41_05285).

This pathway is Alanine, aspartate and glutamate metabolism - Pseudoxanthomonas koreensis.
KEGG pathway pkq00250
Class: Metabolism > Amino acid metabolism
